A KEGG organism pathway
Organism: Pseudoduganella lutea (Prokaryotes > Bacteria > Betaproteobacteria > Pseudoduganella)
Derived from the reference map by orthology, which does not show that the pathway is active here.
Only part of this genome's gene assignments is listed here.

Reaction sequence 1
(1) Benzoate => (1R,6S)-1,6-Dihydroxycyclohexa-2,4-diene-1-carboxylate. Benzoate + NADH + H+ + Oxygen <=> (1R,6S)-1,6-Dihydroxycyclohexa-2,4-diene-1-carboxylate + NAD+ (R05621, EC 1.14.12.10). Catalysed by benzoate/toluate 1,2-dioxygenase subunit alpha: benA (EWM63_24845); benzoate/toluate 1,2-dioxygenase subunit beta: benB (EWM63_24850).
(2) (1R,6S)-1,6-Dihydroxycyclohexa-2,4-diene-1-carboxylate => Catechol. (1R,6S)-1,6-Dihydroxycyclohexa-2,4-diene-1-carboxylate + NAD+ <=> Catechol + NADH + CO2 + H+ (R00813, EC 1.3.1.25). Catalysed by dihydroxycyclohexadiene carboxylate dehydrogenase: EWM63_24860.
(3) New starting compound: Toluate => cis-1,2-Dihydroxy-4-methylcyclohexa-3,5-diene-1-carboxylate. Toluate + Oxygen + NADH + H+ <=> cis-1,2-Dihydroxy-4-methylcyclohexa-3,5-diene-1-carboxylate + NAD+ (R05290, EC 1.14.12.-). Catalysed by benzoate/toluate 1,2-dioxygenase subunit alpha: benA; benzoate/toluate 1,2-dioxygenase subunit beta: benB.
(4) cis-1,2-Dihydroxy-4-methylcyclohexa-3,5-diene-1-carboxylate => 4-Methylcatechol. cis-1,2-Dihydroxy-4-methylcyclohexa-3,5-diene-1-carboxylate + NAD+ <=> 4-Methylcatechol + CO2 + NADH + H+ (R05292, EC 1.3.1.67). Catalysed by dihydroxycyclohexadiene carboxylate dehydrogenase: EWM63_24860.
(5) New starting compound: o-Toluate => 1,2-Dihydroxy-6-methylcyclohexa-3,5-dienecarboxylate. o-Toluate + Oxygen + NADH + H+ <=> 1,2-Dihydroxy-6-methylcyclohexa-3,5-dienecarboxylate + NAD+ (R05428, EC 1.14.12.-). Catalysed by benzoate/toluate 1,2-dioxygenase subunit alpha: benA; benzoate/toluate 1,2-dioxygenase subunit beta: benB.
(6) 1,2-Dihydroxy-6-methylcyclohexa-3,5-dienecarboxylate => 2,3-Dihydroxytoluene. 1,2-Dihydroxy-6-methylcyclohexa-3,5-dienecarboxylate + NAD+ <=> 2,3-Dihydroxytoluene + NADH + CO2 + H+ (R05314, EC 1.3.1.68). Catalysed by dihydroxycyclohexadiene carboxylate dehydrogenase: EWM63_24860.
(7) New starting compound: m-Methylbenzoate => 1,6-Dihydroxy-5-methylcyclohexa-2,4-dienecarboxylate. m-Methylbenzoate + NADH + Oxygen + H+ <=> 1,6-Dihydroxy-5-methylcyclohexa-2,4-dienecarboxylate + NAD+ (R05665, EC 1.14.12.-). Catalysed by benzoate/toluate 1,2-dioxygenase subunit alpha: benA; benzoate/toluate 1,2-dioxygenase subunit beta: benB.
(8) 1,6-Dihydroxy-5-methylcyclohexa-2,4-dienecarboxylate => 2,3-Dihydroxytoluene. 1,6-Dihydroxy-5-methylcyclohexa-2,4-dienecarboxylate + NAD+ <=> 2,3-Dihydroxytoluene + CO2 + NADH + H+ (R05309, EC 1.3.1.-). Catalysed by dihydroxycyclohexadiene carboxylate dehydrogenase: EWM63_24860.

Further reactions
* Toluate => cis-1,2-Dihydroxy-4-methylcyclohexa-3,5-diene-1-carboxylate. Toluate + Oxygen + NADPH + H+ <=> cis-1,2-Dihydroxy-4-methylcyclohexa-3,5-diene-1-carboxylate + NADP+ (R05291, EC 1.14.12.-). Catalysed by benzoate/toluate 1,2-dioxygenase subunit alpha: benA; benzoate/toluate 1,2-dioxygenase subunit beta: benB.
* cis-1,2-Dihydroxy-4-methylcyclohexa-3,5-diene-1-carboxylate => 4-Methylcatechol. cis-1,2-Dihydroxy-4-methylcyclohexa-3,5-diene-1-carboxylate + NADP+ <=> 4-Methylcatechol + CO2 + NADPH + H+ (R05293, EC 1.3.1.67). Catalysed by dihydroxycyclohexadiene carboxylate dehydrogenase: EWM63_24860.

This pathway is Xylene degradation - Pseudoduganella lutea.
KEGG pathway plue00622
Class: Metabolism > Xenobiotics biodegradation and metabolism

Modules complete in this genome
* Benzoate degradation, benzoate => catechol / methylbenzoate => methylcatechol (M00551)
